Fructose and mannose metabolism - Thermus brockianus
KEGG pathway tbc00051
Organism: Thermus brockianus (Prokaryotes > Bacteria > Deinococcota > Thermus)
The steps and any description are KEGG's general ones. This genome's genes are matched to them by orthology.
Class: Metabolism > Carbohydrate metabolism

[Reactions]
- D-Fructose 6-phosphate <=> D-Mannose 6-phosphate. D-Mannose 6-phosphate <=> D-Fructose 6-phosphate (R00772, EC 5.3.1.8). Catalysed by mannose-6-phosphate isomerase: A0O31_00533.
- D-Fructose => D-Fructose 6-phosphate. ATP + D-Fructose <=> ADP + D-Fructose 6-phosphate (R00760, EC 2.7.1.4). Catalysed by fructokinase: A0O31_00980.
- D-Fructose 6-phosphate => D-Fructose 1,6-bisphosphate. ATP + D-Fructose 6-phosphate <=> ADP + D-Fructose 1,6-bisphosphate (R00756, EC 2.7.1.11). Catalysed by 6-phosphofructokinase 1: pfkA (A0O31_01157).
- D-Fructose 1,6-bisphosphate => D-Fructose 6-phosphate. D-Fructose 1,6-bisphosphate + H2O <=> D-Fructose 6-phosphate + Orthophosphate (R00762, EC 3.1.3.11). Catalysed by fructose 1,6-bisphosphate aldolase/phosphatase: A0O31_00042; fructose-1,6-bisphosphatase II: glpX (A0O31_00522).
- D-Fructose 1,6-bisphosphate <=> D-Glyceraldehyde 3-phosphate. D-Fructose 1,6-bisphosphate <=> Glycerone phosphate + D-Glyceraldehyde 3-phosphate (R01068, EC 4.1.2.13). Catalysed by fructose 1,6-bisphosphate aldolase/phosphatase: A0O31_00042; fructose-bisphosphate aldolase, class II: A0O31_01319.
- D-Glyceraldehyde 3-phosphate <=> Glycerone phosphate (R01015, EC 5.3.1.1). Catalysed by triosephosphate isomerase (TIM): tpiA (A0O31_02204).
- D-Fructose 1-phosphate <=> Glycerone phosphate + D-Glyceraldehyde (R02568, EC 4.1.2.13). Catalysed by fructose 1,6-bisphosphate aldolase/phosphatase: A0O31_00042; fructose-bisphosphate aldolase, class II: A0O31_01319.
- alpha-D-Glucose <=> D-Fructose (R00878, EC 5.3.1.5). Catalysed by xylose isomerase: xylA (A0O31_02355).
- L-Fuculose 1-phosphate => (S)-Lactaldehyde + Glycerone phosphate. L-Fuculose 1-phosphate <=> Glycerone phosphate + (S)-Lactaldehyde (R02262, EC 4.1.2.17). Catalysed by L-fuculose-phosphate aldolase: A0O31_00605.
